Pathway: Alanine, aspartate and glutamate metabolism - Breznakiella homolactica
KEGG pathway bhc00250
Organism: Breznakiella homolactica (Prokaryotes > Bacteria > Spirochaetota > Breznakiella)
Genes are placed on KEGG's reference pathway by orthology. The organism may not use every step.
Class: Metabolism > Amino acid metabolism

Reactions
* L-Glutamate <=> Ammonia + 2-Oxoglutarate. L-Glutamate + NAD+ + H2O <=> 2-Oxoglutarate + Ammonia + NADH + H+ (R00243, EC 1.4.1.3). Catalysed by glutamate dehydrogenase (NAD(P)+): JFL75_08045.
* L-Glutamate <=> Ammonia + 2-Oxoglutarate. L-Glutamate + NADP+ + H2O <=> 2-Oxoglutarate + Ammonia + NADPH + H+ (R00248, EC 1.4.1.13, 1.4.1.3, 1.4.1.4). Catalysed by glutamate dehydrogenase (NAD(P)+): JFL75_08045; glutamate dehydrogenase (NADP+): gdhA (JFL75_16745); glutamate synthase (NADPH) large chain: gltB (JFL75_00280); glutamate synthase (NADPH) small chain: JFL75_00275, gltA (JFL75_02360).
* L-Glutamine + 2-Oxoglutarate => L-Glutamate. 2 L-Glutamate + NADP+ <=> L-Glutamine + 2-Oxoglutarate + NADPH + H+ (R00114, EC 1.4.1.13). Catalysed by glutamate synthase (NADPH) large chain: gltB; glutamate synthase (NADPH) small chain: JFL75_00275, gltA.
* L-Glutamate => L-Glutamine. ATP + L-Glutamate + Ammonia <=> ADP + Orthophosphate + L-Glutamine (R00253, EC 6.3.1.2). Catalysed by glutamine synthetase: JFL75_10710.
* L-Glutamine => Ammonia + L-Glutamate. L-Glutamine + H2O <=> L-Glutamate + Ammonia (R00256, EC 6.3.5.5). Catalysed by carbamoyl-phosphate synthase large subunit: carB (JFL75_18990), carB (JFL75_08650); carbamoyl-phosphate synthase small subunit: carA (JFL75_18985).
* L-Glutamine => Carbamoyl phosphate. 2 ATP + L-Glutamine + HCO3- + H2O <=> 2 ADP + Orthophosphate + L-Glutamate + Carbamoyl phosphate (R00575, EC 6.3.5.5). Catalysed by carbamoyl-phosphate synthase large subunit: carB; carbamoyl-phosphate synthase small subunit: carA.
* L-Glutamine => D-Glucosamine 6-phosphate. L-Glutamine + D-Fructose 6-phosphate <=> L-Glutamate + D-Glucosamine 6-phosphate (R00768, EC 2.6.1.16). Catalysed by glutamine---fructose-6-phosphate transaminase (isomerizing): JFL75_12235, JFL75_09675, JFL75_09685.
* L-Glutamine => 5-Phosphoribosylamine. 5-Phosphoribosylamine + Diphosphate + L-Glutamate <=> L-Glutamine + 5-Phospho-alpha-D-ribose 1-diphosphate + H2O (R01072, EC 2.4.2.14). Catalysed by amidophosphoribosyltransferase: purF (JFL75_06545).
* L-Alanine <=> Pyruvate. L-Alanine + 2-Oxoglutarate <=> Pyruvate + L-Glutamate (R00258, EC 2.6.1.2). Catalysed by alanine-synthesizing transaminase: JFL75_19405.
* L-Aspartate <=> Oxaloacetate. L-Aspartate + 2-Oxoglutarate <=> Oxaloacetate + L-Glutamate (R00355, EC 2.6.1.1). Catalysed by aspartate aminotransferase: JFL75_13795.
* L-Aspartate => L-Asparagine. ATP + L-Aspartate + Ammonia <=> AMP + Diphosphate + L-Asparagine (R00483, EC 6.3.1.1). Catalysed by aspartate--ammonia ligase: asnA (JFL75_09250).
* L-Asparagine => L-Aspartate. L-Asparagine + H2O <=> L-Aspartate + Ammonia (R00485, EC 3.5.1.1). Catalysed by L-asparaginase: JFL75_07720; L-asparaginase / beta-aspartyl-peptidase: JFL75_09290.
* L-Aspartate => Fumarate. L-Aspartate <=> Fumarate + Ammonia (R00490, EC 4.3.1.1). Catalysed by aspartate ammonia-lyase: aspA (JFL75_01485).
* L-Aspartate <=> D-Aspartate (R00491, EC 5.1.1.13). Catalysed by aspartate racemase: JFL75_03170.
* L-Aspartate => N6-(1,2-Dicarboxyethyl)-AMP. GTP + IMP + L-Aspartate <=> GDP + Orthophosphate + N6-(1,2-Dicarboxyethyl)-AMP (R01135, EC 6.3.4.4). Catalysed by adenylosuccinate synthase: purA (JFL75_05970).
* N6-(1,2-Dicarboxyethyl)-AMP => Fumarate. N6-(1,2-Dicarboxyethyl)-AMP <=> Fumarate + AMP (R01083, EC 4.3.2.2). Catalysed by adenylosuccinate lyase: JFL75_05960.
* L-Aspartate => N-Carbamoyl-L-aspartate. Carbamoyl phosphate + L-Aspartate <=> Orthophosphate + N-Carbamoyl-L-aspartate (R01397, EC 2.1.3.2). Catalysed by aspartate carbamoyltransferase catalytic subunit: pyrB (JFL75_06460); aspartate carbamoyltransferase regulatory subunit: JFL75_06455.
* L-Aspartate => N-(L-Arginino)succinate. ATP + L-Citrulline + L-Aspartate <=> AMP + Diphosphate + N-(L-Arginino)succinate (R01954, EC 6.3.4.5). Catalysed by argininosuccinate synthase: JFL75_20175.
* N-(L-Arginino)succinate => Fumarate. N-(L-Arginino)succinate <=> Fumarate + L-Arginine (R01086, EC 4.3.2.1). Catalysed by argininosuccinate lyase: JFL75_15610, argH (JFL75_17095), argH (JFL75_18160), argH (JFL75_20170).
